L-histidine biosynthesis in Dichanthelium oligosanthes

Class: Amino-acid biosynthesis. Proteins placed by automatic annotation (unreviewed entries).

Sub-pathway: L-histidine from 5-phospho-alpha-D-ribose 1-diphosphate
Step 1 of 9: ATP phosphoribosyltransferase (EC 2.4.2.17). Genes: BAE44_0025532 (A0A1E5UKQ4)
  1-(5-phospho-beta-D-ribosyl)-ATP + diphosphate = 5-phospho-alpha-D-ribose 1-diphosphate + ATP [RHEA:18473]
Step 3 of 9: phosphoribosyl-AMP cyclohydrolase (EC 3.5.4.19); phosphoribosyl-ATP diphosphatase (EC 3.6.1.31). Genes: BAE44_0012143 (A0A1E5VP16)
  1-(5-phospho-beta-D-ribosyl)-5'-AMP + H2O = 1-(5-phospho-beta-D-ribosyl)-5-[(5-phospho-beta-D-ribosylamino)methylideneamino]imidazole-4-carboxamide [RHEA:20049]
  1-(5-phospho-beta-D-ribosyl)-ATP + H2O = 1-(5-phospho-beta-D-ribosyl)-5'-AMP + diphosphate + H(+) [RHEA:22828]
Step 4 of 9: 1-(5-phosphoribosyl)-5-[(5-phosphoribosylamino)methylideneamino]imidazole-4-carboxamide isomerase (EC 5.3.1.16). Genes: BAE44_0021540 (A0A1E5UXE5)
  1-(5-phospho-beta-D-ribosyl)-5-[(5-phospho-beta-D-ribosylamino)methylideneamino]imidazole-4-carboxamide = 5-[(5-phospho-1-deoxy-D-ribulos-1-ylimino)methylamino]-1-(5-phospho-beta-D-ribosyl)imidazole-4-carboxamide [RHEA:15469]
Step 8 of 9: histidinol-phosphatase (EC 3.1.3.15). Genes: BAE44_0005352 (A0A1E5W889)
  L-histidinol phosphate + H2O = L-histidinol + phosphate [RHEA:14465]
Step 9 of 9: histidinol dehydrogenase (EC 1.1.1.23). Genes: BAE44_0015524 (A0A1E5VE81)
  L-histidinol + 2 NAD(+) + H2O = L-histidine + 2 NADH + 3 H(+) [RHEA:20641]
